One subsystem of AGORA2 Corynebacterium argentoratense DSM 44202, a genome-scale metabolic model of Corynebacterium argentoratense DSM 44202, version 2.01: 3 reactions and 4 genes.

1. Galactokinase, EC 2.7.1.6
   ATP + D-Galactose => ADP + D-galactopyranose 1-phosphate + proton  (cytosol)
   Genes: CARG_RS06775

2. UTP-Glucose-1-Phosphate Uridylyltransferase, EC 2.7.7.9
   D-Glucose 1-phosphate + proton + UTP <=> Diphosphate + UDPglucose  (cytosol)
   Genes: CARG_RS02790

3. UDPglucose 4-Epimerase, EC 5.1.3.2
   UDPglucose <=> UDP-D-galactose(2-)  (cytosol)
   Genes: CARG_RS00755 or galE

Subsystem: Galactose metabolism